PHAs Metabolism in Sphingomonas koreensis ABOJV
Subsystem of EMBL GEMs Sphingomonas koreensis ABOJV, a genome-scale metabolic model of Sphingomonas koreensis ABOJV. It holds 14 reactions and 1 gene.
The model file names no subsystems; reactions are grouped by the subsystem or pathway that their identifiers have in BiGG, VMH, KEGG or MetaCyc, so a group may be only a fragment of its pathway.

- Coenzyme A + C10:0-Medium-chain length Polyhydroxyalkanoate. => (R)-Hydroxydecanoyl-CoA + Medium-chain length Polyhydroxyalkanoate growing. in the cytosol. DPHAPC100, no gene assigned.
- (R)-Hydroxydecanoyl-CoA + Medium-chain length Polyhydroxyalkanoate growing. => Coenzyme A + C10:0-Medium-chain length Polyhydroxyalkanoate. in the cytosol. PHAPC100, encoded by BRX40_RS08730.
- (R)-3-Hydroxydodecanoyl-CoA + Medium-chain length Polyhydroxyalkanoate growing. => Coenzyme A + C12:0-Medium-chain length Polyhydroxyalkanoate. in the cytosol. PHAPC120, encoded by BRX40_RS08730.
- Coenzyme A + C12:0-Medium-chain length Polyhydroxyalkanoate. => (R)-3-Hydroxydodecanoyl-CoA + Medium-chain length Polyhydroxyalkanoate growing. in the cytosol. DPHAPC120, no gene assigned.
- (R)-Hydroxydodecanoyl-5-en-CoA + Medium-chain length Polyhydroxyalkanoate growing. => Coenzyme A + C12:1-Medium-chain length Polyhydroxyalkanoate. in the cytosol. PHAPC121, encoded by BRX40_RS08730.
- Coenzyme A + C12:1-Medium-chain length Polyhydroxyalkanoate. => (R)-Hydroxydodecanoyl-5-en-CoA + Medium-chain length Polyhydroxyalkanoate growing. in the cytosol. DPHAPC121, no gene assigned.
- (R)-3-hydroxytetradecanoyl-coa + Medium-chain length Polyhydroxyalkanoate growing. => Coenzyme A + C14:0-Medium-chain length Polyhydroxyalkanoate. in the cytosol. PHAPC140, encoded by BRX40_RS08730.
- Coenzyme A + C14:0-Medium-chain length Polyhydroxyalkanoate. => (R)-3-hydroxytetradecanoyl-coa + Medium-chain length Polyhydroxyalkanoate growing. in the cytosol. DPHAPC140, no gene assigned.
- (R)-3-hydroxy-cis-myristol-7-eoyl-CoA + Medium-chain length Polyhydroxyalkanoate growing. => Coenzyme A + C14:1-Medium-chain length Polyhydroxyalkanoate. in the cytosol. PHAPC141, encoded by BRX40_RS08730.
- Coenzyme A + C14:1-Medium-chain length Polyhydroxyalkanoate. => (R)-3-hydroxy-cis-myristol-7-eoyl-CoA + Medium-chain length Polyhydroxyalkanoate growing. in the cytosol. DPHAPC141, no gene assigned.
- (R)-Hydroxyhexanoyl-CoA + Medium-chain length Polyhydroxyalkanoate growing. => Coenzyme A + C6:0-Medium-chain length Polyhydroxyalkanoate in the cytosol. PHAPC60, encoded by BRX40_RS08730.
- Coenzyme A + C6:0-Medium-chain length Polyhydroxyalkanoate => (R)-Hydroxyhexanoyl-CoA + Medium-chain length Polyhydroxyalkanoate growing. in the cytosol. DPHAPC60, no gene assigned.
- (R)-Hydroxyoctanoyl-CoA + Medium-chain length Polyhydroxyalkanoate growing. => Coenzyme A + C8:0-Medium-chain length Polyhydroxyalkanoate. in the cytosol. PHAPC80, encoded by BRX40_RS08730.
- Coenzyme A + C8:0-Medium-chain length Polyhydroxyalkanoate. => (R)-Hydroxyoctanoyl-CoA + Medium-chain length Polyhydroxyalkanoate growing. in the cytosol. DPHAPC80, no gene assigned.